# Cytoskeleton > actin and tubulin folding > CCT chaperonin folding complex > CCT1 alpha subunit

Organism: Galdieria sulphuraria
Source: MapMan bin assignment (Mercator4 X4, Ensembl Plants 39)

Genes assigned to this bin (1):
- Gasu_21340 (T-complex protein 1 subunit)

Identifier: 20.3.1.1
Parent bin: Cytoskeleton > actin and tubulin folding > CCT chaperonin folding complex
